Organism: Candidatus Ishikawaella capsulata Mpkobe. Proteins placed by automatic annotation (unreviewed entries).

Member: molybdopterin synthase (EC 2.8.1.12). Genes: moaE (ICMP_473, C5WDB8)
  2 [molybdopterin-synthase sulfur-carrier protein]-C-terminal-Gly-aminoethanethioate + cyclic pyranopterin phosphate + H2O = molybdopterin + 2 [molybdopterin-synthase sulfur-carrier protein]-C-terminal Gly-Gly + 2 H(+) [RHEA:26333]
Member: molybdopterin molybdotransferase (EC 2.10.1.1). Genes: moeA (ICMP_330, C5WCX8)
  adenylyl-molybdopterin + molybdate = Mo-molybdopterin + AMP + H(+) [RHEA:35047]

Pathway: molybdopterin biosynthesis (cofactor biosynthesis) in Candidatus Ishikawaella capsulata Mpkobe.
